# Cell wall organisation > pectin > homogalacturonan > biosynthesis > methyltransferase (CGR)

Organism: Panicum hallii
Source: MapMan bin assignment (PLAZA 5.0)

Genes assigned to this bin (1):
- Pahal.5G470500

Identifier: 21.3.1.1.3
Parent bin: Cell wall organisation > pectin > homogalacturonan > biosynthesis
